(R)-mevalonate biosynthesis in Sulfurisphaera ohwakuensis

Class: Metabolic intermediate biosynthesis. Proteins placed by automatic annotation (unreviewed entries).

Sub-pathway: (R)-mevalonate from acetyl-CoA
Step 3 of 3: hydroxymethylglutaryl-CoA reductase (NADPH) (EC 1.1.1.34). Genes: hmgA (D1869_07615, A0A650CGX7)
  (R)-mevalonate + 2 NADP(+) + CoA = (3S)-3-hydroxy-3-methylglutaryl-CoA + 2 NADPH + 2 H(+) [RHEA:15989]
